L-lysine biosynthesis via DAP pathway in Candidatus Synechococcus spongiarum LMB bulk15M

Class: Amino-acid biosynthesis. Proteins placed by automatic annotation (unreviewed entries).

Sub-pathway: (S)-tetrahydrodipicolinate from L-aspartate
Step 1 of 4: aspartate kinase (EC 2.7.2.4). Genes: BV61_00485 (A0A1T1D3T7)
  L-aspartate + ATP = 4-phospho-L-aspartate + ADP [RHEA:23776]
Step 2 of 4: aspartate-semialdehyde dehydrogenase (EC 1.2.1.11). Genes: asd (BV61_01930, A0A1T1D225)
  L-aspartate 4-semialdehyde + phosphate + NADP(+) = 4-phospho-L-aspartate + NADPH + H(+) [RHEA:24284]
Step 3 of 4: 4-hydroxy-tetrahydrodipicolinate synthase (EC 4.3.3.7). Genes: dapA (BV61_01935, A0A1T1D1X0)
  L-aspartate 4-semialdehyde + pyruvate = (2S,4S)-4-hydroxy-2,3,4,5-tetrahydrodipicolinate + H2O + H(+) [RHEA:34171]
Step 4 of 4: 4-hydroxy-tetrahydrodipicolinate reductase (EC 1.17.1.8). Genes: dapB (BV61_00945, A0A1T1D3E5)
  (S)-2,3,4,5-tetrahydrodipicolinate + NADP(+) + H2O = (2S,4S)-4-hydroxy-2,3,4,5-tetrahydrodipicolinate + NADPH + H(+) [RHEA:35331]
  (S)-2,3,4,5-tetrahydrodipicolinate + NAD(+) + H2O = (2S,4S)-4-hydroxy-2,3,4,5-tetrahydrodipicolinate + NADH + H(+) [RHEA:35323]

Sub-pathway: L-lysine from DL-2,6-diaminopimelate
Step 1 of 1: diaminopimelate decarboxylase (EC 4.1.1.20). Genes: lysA (BV61_07320, A0A1T1C8I7)
  meso-2,6-diaminopimelate + H(+) = L-lysine + CO2 [RHEA:15101]

Sub-pathway: LL-2,6-diaminopimelate from (S)-tetrahydrodipicolinate (aminotransferase route)
Step 1 of 1: LL-diaminopimelate aminotransferase (EC 2.6.1.83). Genes: dapL (BV61_02375, A0A1T1D187)
  (2S,6S)-2,6-diaminopimelate + 2-oxoglutarate = (S)-2,3,4,5-tetrahydrodipicolinate + L-glutamate + H2O + H(+) [RHEA:23988]
